# Pantothenate and CoA biosynthesis - Actinosynnema mirum
KEGG pathway ami00770
Organism: Actinosynnema mirum (Prokaryotes > Bacteria > Actinomycetota > Actinosynnema)
Derived from the reference map by orthology, which does not show that the pathway is active here.
Class: Metabolism > Metabolism of cofactors and vitamins

[Pantothenate biosynthesis, valine/L-aspartate => pantothenate (module M00119, complete in this genome)]
Step 1: L-Valine <=> 3-Methyl-2-oxobutanoic acid. L-Valine + 2-Oxoglutarate <=> 3-Methyl-2-oxobutanoic acid + L-Glutamate (R01214, EC 2.6.1.42). Catalysed by branched-chain amino acid aminotransferase: Amir_1356, Amir_4909.
Step 2: 3-Methyl-2-oxobutanoic acid => 2-Dehydropantoate. 5,10-Methylenetetrahydrofolate + 3-Methyl-2-oxobutanoic acid + H2O <=> Tetrahydrofolate + 2-Dehydropantoate (R01226, EC 2.1.2.11). Catalysed by 3-methyl-2-oxobutanoate hydroxymethyltransferase: Amir_0904.
Step 3: 2-Dehydropantoate <=> (R)-Pantoate. (R)-Pantoate + NADP+ <=> 2-Dehydropantoate + NADPH + H+ (R02472, EC 1.1.1.169). Catalysed by 2-dehydropantoate 2-reductase: Amir_3712.
Step 4: New starting compound: L-Aspartate => beta-Alanine. L-Aspartate <=> beta-Alanine + CO2 (R00489, EC 4.1.1.11). Catalysed by aspartate 1-decarboxylase: Amir_0326.
Step 5: (R)-Pantoate + beta-Alanine => Pantothenate. ATP + (R)-Pantoate + beta-Alanine <=> AMP + Diphosphate + Pantothenate (R02473, EC 6.3.2.1). Catalysed by pantoate--beta-alanine ligase: Amir_0325.

[Coenzyme A biosynthesis, pantothenate => CoA (module M00120, complete in this genome)]
Step 1: Pantothenate => D-4'-Phosphopantothenate. ATP + Pantothenate <=> ADP + D-4'-Phosphopantothenate (R03018, EC 2.7.1.33). Catalysed by type III pantothenate kinase: Amir_0327.
Step 2: D-4'-Phosphopantothenate => (R)-4'-Phosphopantothenoyl-L-cysteine. CTP + D-4'-Phosphopantothenate + L-Cysteine <=> CMP + Diphosphate + (R)-4'-Phosphopantothenoyl-L-cysteine (R04231, EC 6.3.2.5). Catalysed by phosphopantothenoylcysteine decarboxylase / phosphopantothenate---cysteine ligase: Amir_5236.
Step 3: (R)-4'-Phosphopantothenoyl-L-cysteine => Pantetheine 4'-phosphate. (R)-4'-Phosphopantothenoyl-L-cysteine <=> Pantetheine 4'-phosphate + CO2 (R03269, EC 4.1.1.36). Catalysed by phosphopantothenoylcysteine decarboxylase / phosphopantothenate---cysteine ligase: Amir_5236.
Step 4: Pantetheine 4'-phosphate <=> Dephospho-CoA. ATP + Pantetheine 4'-phosphate <=> Diphosphate + Dephospho-CoA (R03035, EC 2.7.7.3). Catalysed by pantetheine-phosphate adenylyltransferase: Amir_5968.
Step 5: Dephospho-CoA => CoA. ATP + Dephospho-CoA <=> ADP + CoA (R00130, EC 2.7.1.24). Catalysed by dephospho-CoA kinase: Amir_5520.

[Further reactions]
- Pyruvate => (S)-2-Acetolactate. (S)-2-Acetolactate + CO2 <=> 2 Pyruvate (R00226, EC 2.2.1.6). Catalysed by acetolactate synthase I/II/III large subunit: Amir_2846, Amir_4859, Amir_6021; acetolactate synthase I/III small subunit: Amir_6020.
- (S)-2-Acetolactate => (R)-2,3-Dihydroxy-3-methylbutanoate. (R)-2,3-Dihydroxy-3-methylbutanoate + NADP+ <=> (S)-2-Acetolactate + NADPH + H+ (R04439, EC 1.1.1.86). Catalysed by ketol-acid reductoisomerase: Amir_6019.
- (R)-2,3-Dihydroxy-3-methylbutanoate => 3-Methyl-2-oxobutanoic acid. (R)-2,3-Dihydroxy-3-methylbutanoate <=> 3-Methyl-2-oxobutanoic acid + H2O (R04441, EC 4.2.1.9). Catalysed by dihydroxy-acid dehydratase: Amir_6024.
- 5,6-Dihydrouracil => 3-Ureidopropionate. 5,6-Dihydrouracil + H2O <=> 3-Ureidopropionate (R02269, EC 3.5.2.2). Catalysed by dihydropyrimidinase: Amir_2099.
- 3-Ureidopropionate => beta-Alanine. 3-Ureidopropionate + H2O <=> beta-Alanine + CO2 + Ammonia (R00905, EC 3.5.1.6). Catalysed by beta-ureidopropionase: Amir_2100; beta-ureidopropionase / N-carbamoyl-L-amino-acid hydrolase: Amir_6264.
- Pantetheine => Pantetheine 4'-phosphate. ATP + Pantetheine <=> ADP + Pantetheine 4'-phosphate (R02971, EC 2.7.1.33). Catalysed by type III pantothenate kinase: Amir_0327.
- N-((R)-Pantothenoyl)-L-cysteine => (R)-4'-Phosphopantothenoyl-L-cysteine. ATP + N-((R)-Pantothenoyl)-L-cysteine <=> ADP + (R)-4'-Phosphopantothenoyl-L-cysteine (R04391, EC 2.7.1.33). Catalysed by type III pantothenate kinase: Amir_0327.

[Compounds on the reference map, across all species]
CoA; Pyruvate; L-Aspartate; Adenosine 3',5'-bisphosphate; L-Cysteine; beta-Alanine; Uracil; 3-Methyl-2-oxobutanoic acid; L-Valine; Acyl-carrier protein; 5,6-Dihydrouracil; (R)-Pantoate; Spermine; Pantetheine; Pantothenate; Dephospho-CoA; 2-Dehydropantoate; (R)-4-Dehydropantoate; (R)-3,3-Dimethylmalate; Pantetheine 4'-phosphate; 3-Ureidopropionate; D-4'-Phosphopantothenate; Apo-[acyl-carrier protein]; N-((R)-Pantothenoyl)-L-cysteine; (R)-2,3-Dihydroxy-3-methylbutanoate; (R)-4'-Phosphopantothenoyl-L-cysteine; 3-Aminopropanal; Pantothenol; (S)-2-Acetolactate; (R)-4-Phosphopantoate

[Modules complete in this genome]
- Valine/isoleucine biosynthesis, pyruvate => valine / 2-oxobutanoate => isoleucine (M00019)
- Pantothenate biosynthesis, valine/L-aspartate => pantothenate (M00119)
- Coenzyme A biosynthesis, pantothenate => CoA (M00120)

[Related pathways]
- Glycolysis / Gluconeogenesis; Pyrimidine metabolism; Alanine, aspartate and glutamate metabolism; Cysteine and methionine metabolism; Arginine and proline metabolism; beta-Alanine metabolism; Propanoate metabolism
